Protein homeostasis > protein quality control > smallHsp holdase chaperone activities
Brassica rapa, MapMan bin assignment (PLAZA 5.0)

Identifier: 19.1.8
Parent bin: Protein homeostasis > protein quality control
Child terms with annotated genes: Protein homeostasis > protein quality control > smallHsp holdase chaperone activities > class-C-I protein (7); Protein homeostasis > protein quality control > smallHsp holdase chaperone activities > class-PX protein (1); Protein homeostasis > protein quality control > smallHsp holdase chaperone activities > class-P protein (1); Protein homeostasis > protein quality control > smallHsp holdase chaperone activities > class-ER protein (2); Protein homeostasis > protein quality control > smallHsp holdase chaperone activities > class-C-II protein (3); Protein homeostasis > protein quality control > smallHsp holdase chaperone activities > class-C-III protein (1); Protein homeostasis > protein quality control > smallHsp holdase chaperone activities > class-C-IV protein (1); Protein homeostasis > protein quality control > smallHsp holdase chaperone activities > class-C-V protein (2); Protein homeostasis > protein quality control > smallHsp holdase chaperone activities > class-C-VI protein (2); Protein homeostasis > protein quality control > smallHsp holdase chaperone activities > class-C-VII protein (3); Protein homeostasis > protein quality control > smallHsp holdase chaperone activities > class-M-I protein (2); Protein homeostasis > protein quality control > smallHsp holdase chaperone activities > class-M-II protein (1)

Protein homeostasis > protein quality control > smallHsp holdase chaperone activities > class-C-I protein (7):
- BraA05t20502Z
- BraA10t43777Z
- BraA05t20503Z
- BraA06t25185Z
- BraA04t17796Z
- BraA03t10466Z
- BraA02t05773Z

Protein homeostasis > protein quality control > smallHsp holdase chaperone activities > class-PX protein (1):
- BraA04t16750Z

Protein homeostasis > protein quality control > smallHsp holdase chaperone activities > class-P protein (1):
- BraA01t01853Z

Protein homeostasis > protein quality control > smallHsp holdase chaperone activities > class-ER protein (2):
BraA03t12086Z, BraA09t38820Z

Protein homeostasis > protein quality control > smallHsp holdase chaperone activities > class-C-II protein (3):
BraA10t44640Z, BraA03t09874Z, BraA02t05113Z

Protein homeostasis > protein quality control > smallHsp holdase chaperone activities > class-C-III protein (1):
- BraA08t32178Z

Protein homeostasis > protein quality control > smallHsp holdase chaperone activities > class-C-IV protein (1):
BraA07t27941Z

Protein homeostasis > protein quality control > smallHsp holdase chaperone activities > class-C-V protein (2):
- BraA01t01261Z
- BraA08t33527Z

Protein homeostasis > protein quality control > smallHsp holdase chaperone activities > class-C-VI protein (2):
- BraA02t06083Z
- BraA10t43291Z

Protein homeostasis > protein quality control > smallHsp holdase chaperone activities > class-C-VII protein (3):
BraA06t27365Z BraA02t08070Z BraA06t27412Z

Protein homeostasis > protein quality control > smallHsp holdase chaperone activities > class-M-I protein (2):
- BraA01t01601Z
- BraA03t10910Z

Protein homeostasis > protein quality control > smallHsp holdase chaperone activities > class-M-II protein (1):
BraA06t23395Z
